Choline degradation in Alkaliphilus metalliredigens QYMF

Class: Amine and polyamine metabolism. Proteins placed by automatic annotation (unreviewed entries).

Member: choline trimethylamine-lyase (EC 4.3.99.4). Genes: cutC (Amet_3836, A6TUT5)
  choline = trimethylamine + acetaldehyde [RHEA:35095]
Member. Genes: cutD (Amet_3835, A6TUT4)
  glycyl-[protein] + reduced [flavodoxin] + S-adenosyl-L-methionine = glycin-2-yl radical-[protein] + semiquinone [flavodoxin] + 5'-deoxyadenosine + L-methionine + H(+) [RHEA:61976]
